EMBL GEMs Immundisolibacter cernigliae TR3 2: Glycolysis / Gluconeogenesis
Organism: Immundisolibacter cernigliae TR3 2
20 reactions and 30 genes.
The model file names no subsystems; reactions are grouped by the subsystem or pathway that their identifiers have in BiGG, VMH, KEGG or MetaCyc, so a group may be only a fragment of its pathway.

reaction | equation | compartment | EC | gene rule | PMID
Alcohol dehydrogenase (ethanol, NADP) | Ethanol + NADP+ <-> Acetaldehyde + H+ + NADPH | cytosol | 1.1.1.1, 1.1.1.184, 1.1.1.2 | WP_068803718.1 | -
Enolase | D-Glycerate 2-phosphate <-> H2O + Phosphoenolpyruvate | cytosol | 4.2.1.11 | WP_068802580.1 | -
Pyruvate kinase | ADP + H+ + Phosphoenolpyruvate -> ATP + Pyruvate | cytosol | 2.7.1.40 | WP_068802668.1 or WP_068804485.1 or WP_075968209.1 | -
Pyruvate dehydrogenase | CoA + NAD+ + Pyruvate -> Acetyl-CoA + CO2 + NADH | cytosol | 2.3.1.12 | WP_068805779.1 and WP_068806060.1 and WP_083214904.1 | -
Pyruvate-ferredoxin oxidoreductase | CoA + Pyruvate + 2 Oxidized ferredoxin -> Acetyl-CoA + CO2 + H+ + 2 Reduced ferredoxin | cytosol | 1.2.7.1, 1.2.7.11 | WP_068803723.1 | -
Phosphoenolpyruvate synthase | ATP + H2O + Pyruvate -> AMP + 2 H+ + Phosphoenolpyruvate + Phosphate | cytosol | 2.7.9.2 | WP_068802518.1 or WP_068803692.1 | -
Hexokinase (D-glucose:ATP) | ATP + D-Glucose -> ADP + D-Glucose 6-phosphate + H+ | cytosol | 2.7.1.2 | WP_083214930.1 | -
Glucose-6-phosphate isomerase | D-Glucose 6-phosphate <-> D-Fructose 6-phosphate | cytosol | 5.3.1.9 | WP_068803978.1 | -
Phosphofructokinase (ppi-dependent | D-Fructose 6-phosphate + Diphosphate -> D-Fructose 1,6-bisphosphate + H+ + Phosphate | cytosol | 2.7.1.90 | - | -
Fructose-bisphosphatase | D-Fructose 1,6-bisphosphate + H2O -> D-Fructose 6-phosphate + Phosphate | cytosol | 3.1.3.11 | WP_068805546.1 | -
PEPCK re | GTP + Oxaloacetate -> CO2 + GDP + Phosphoenolpyruvate | cytosol | 4.1.1.32 | WP_068806045.1 | -
Phosphoglycerate mutase | D-Glycerate 2-phosphate <-> 3-Phospho-D-glycerate | cytosol | 5.4.2.12 | WP_068802986.1 or WP_068803745.1 or WP_068807602.1 | -
Phosphoglycerate kinase | 3-Phospho-D-glycerate + ATP <-> 3-Phospho-D-glyceroyl phosphate + ADP | cytosol | 2.7.2.3 | WP_068808491.1 | -
Glyceraldehyde-3-phosphate dehydrogenase | Glyceraldehyde 3-phosphate + NAD+ + Phosphate <-> 3-Phospho-D-glyceroyl phosphate + H+ + NADH | cytosol | 1.2.1.59 | WP_068803694.1 or WP_068807215.1 | -
Triose-phosphate isomerase | Dihydroxyacetone phosphate <-> Glyceraldehyde 3-phosphate | cytosol | 5.3.1.1 | WP_068802822.1 | -
1,4-alpha-glucan branching enzyme (glycogen -> bglycogen) | Glycogen -> Branching glycogen | cytosol | 2.4.1.18 | WP_068807500.1 | -
Glycogen debranching enzyme (bglycogen -> glycogen) | Branching glycogen -> Glycogen | cytosol | 2.4.1.18 | WP_068803045.1 | -
Glycogen phosphorylase | Glycogen + Phosphate -> D-Glucose 1-phosphate | cytosol | - | WP_068803314.1 or WP_068803690.1 or WP_068807500.1 | -
Glucose-1-phosphate adenylyltransferase | ATP + D-Glucose 1-phosphate + H+ -> ADPglucose + Diphosphate | cytosol | 2.7.7.27 | WP_068802428.1 or WP_068802940.1 | -
Glycogen synthase (ADPGlc) | ADPglucose -> ADP + Glycogen + H+ | cytosol | 2.4.1.21 | WP_068803526.1 or WP_068807499.1 | -

Genes: WP_068803718.1, WP_068802580.1, WP_068805546.1, WP_068803694.1, WP_068807215.1, WP_068807500.1, WP_068803314.1, WP_068803690.1, WP_068803526.1, WP_068807499.1, WP_068803045.1, WP_068802428.1, WP_068802940.1, WP_083214930.1, WP_068805779.1, WP_068806060.1, WP_083214904.1, WP_068806045.1, WP_068803978.1, WP_068808491.1, WP_068802986.1, WP_068803745.1, WP_068807602.1, WP_068803723.1, WP_068802518.1, WP_068803692.1, WP_068802668.1, WP_068804485.1, WP_075968209.1, WP_068802822.1